Selenocysteinyl-tRNA(Sec) biosynthesis in Desulfovibrio ferrophilus

Class: Aminoacyl-tRNA biosynthesis. Proteins placed by automatic annotation (unreviewed entries).

Sub-pathway: L-seryl-tRNA(Sec) from L-serine and tRNA(Sec)
Step 1 of 1: serine--tRNA ligase (EC 6.1.1.11). Genes: serS (DFE_2560, A0A2Z6B1L3)
  tRNA(Sec) + L-serine + ATP = L-seryl-tRNA(Sec) + AMP + diphosphate + H(+) [RHEA:42580]
  tRNA(Ser) + L-serine + ATP = L-seryl-tRNA(Ser) + AMP + diphosphate + H(+) [RHEA:12292]

Sub-pathway: selenocysteinyl-tRNA(Sec) from L-seryl-tRNA(Sec) (bacterial route)
Step 1 of 1: L-seryl-tRNA(Sec) selenium transferase (EC 2.9.1.1). Genes: selA (DFE_1691, A0A2Z6AYS6)
  L-seryl-tRNA(Sec) + selenophosphate + H(+) = L-selenocysteinyl-tRNA(Sec) + phosphate [RHEA:22728]
